Organism: Soehngenia longivitae. Proteins placed by automatic annotation (unreviewed entries).

Sub-pathway: L-glutamate 5-semialdehyde from L-glutamate
Step 1 of 2: glutamate 5-kinase (EC 2.7.2.11). Genes: proB (E4100_02490, A0A4Z0D9A9)
  L-glutamate + ATP = L-glutamyl 5-phosphate + ADP [RHEA:14877]
Step 2 of 2: glutamate-5-semialdehyde dehydrogenase (EC 1.2.1.41). Genes: proA (E4100_02485, A0A4Z0D964)
  L-glutamate 5-semialdehyde + phosphate + NADP(+) = L-glutamyl 5-phosphate + NADPH + H(+) [RHEA:19541]

Sub-pathway: L-proline from L-glutamate 5-semialdehyde
Step 1 of 1: pyrroline-5-carboxylate reductase (EC 1.5.1.2). Genes: proC (E4100_03320, A0A4Z0D8E0)
  L-proline + NAD(+) = (S)-1-pyrroline-5-carboxylate + NADH + 2 H(+) [RHEA:14105]
  L-proline + NADP(+) = (S)-1-pyrroline-5-carboxylate + NADPH + 2 H(+) [RHEA:14109]

Pathway: L-proline biosynthesis (amino-acid biosynthesis) in Soehngenia longivitae.
